Organism: Fragaria vesca
Source: MapMan bin assignment (PLAZA 5.0)

Genes assigned to this bin (1):
- FvH4_5g31230

MapMan bin: Protein modification > glycosylation > N-linked glycosylation > complex N-glycan maturation > alpha-1,4-fucosyltransferase
Identifier: 18.1.1.6.10
Parent bin: Protein modification > glycosylation > N-linked glycosylation > complex N-glycan maturation
